(R)-mevalonate biosynthesis in Coniophora puteana RWD-64-598 SS2

Class: Metabolic intermediate biosynthesis. Proteins placed by automatic annotation (unreviewed entries).

Sub-pathway: (R)-mevalonate from acetyl-CoA
Step 3 of 3: hydroxymethylglutaryl-CoA reductase (NADPH) (EC 1.1.1.34). Genes: CONPUDRAFT_62715 (A0A5M3MDN2)
  (R)-mevalonate + 2 NADP(+) + CoA = (3S)-3-hydroxy-3-methylglutaryl-CoA + 2 NADPH + 2 H(+) [RHEA:15989]
